DNA damage response > homologous recombination repair (HR) > Smc5-Smc6 complex > NSE2-SMC5-SMC6 subcomplex > SUMO-ligase component HYP2/NSE2
Glycine max, MapMan bin assignment (MapMan store resource 533)

Identifier: 14.3.4.1.3
Parent bin: DNA damage response > homologous recombination repair (HR) > Smc5-Smc6 complex > NSE2-SMC5-SMC6 subcomplex

Genes assigned to this bin (1):
- LOC100804379 (SPL-RING and pyr_redox_2 domain-containing protein)
